Phosphotransferase system (PTS) - Martelella lutilitoris
KEGG pathway mlut02060
Organism: Martelella lutilitoris (Prokaryotes > Bacteria > Alphaproteobacteria > Martelella)
The steps and any description are KEGG's general ones. This genome's genes are matched to them by orthology.
Class: Environmental Information Processing > Membrane transport

The phosphoenolpyruvate (PEP)-dependent phosphotransferase system (PTS) is a major mechanism used by bacteria for uptake of carbohydrates, particularly hexoses, hexitols, and disaccharides, where the source of energy is from PEP. The PTS consists of two general components, enzyme I (EI) and histidine phosphocarrier protein (HPr), and of membrane-bound sugar specific permeases (enzymes II). Each enzyme II (EII) complex consists of one or two hydrophobic integral membrane domains (domains C and D) and two hydrophilic domains (domains A and B). EII complexes may exist as distinct proteins or as a single multidomain protein. The PTS catalyzes the uptake of carbohydrates and their conversion into their respective phosphoesters during transport. There are four successive phosphoryl transfers in the PTS. Initial autophosphorylation of EI, using PEP as a substrate, is followed by transfer of the phosphoryl group from EI to HPr. EIIA catalyzes the self-phosphoryl transfer from HPr after which the phosphoryl group is transferred to histidine or cysteine residues of EIIB. The sugar is transported through the membrane-bound EIIC and is phosphorylated by the appropriate sugar-specific EIIB.

Interactions and regulation (reference wiring, genes placed by orthology)
* Key: -> activation, -| inhibition, => induced expression, =| repressed expression, --- binding, -+- dissociation, ..> indirect effect, -/- lost interaction, ... state change.
* JET14_20455 [ptsH] -> JET14_20460 [manXa] (phosphorylation)
* JET14_20460 [manXa] is linked to D-Mannose 6-phosphate (relation type not given)
* D-Mannose is linked to JET14_20460 [manXa] (relation type not given)
* Nitrogen is linked to ptsN (relation type not given)

Genes
* JET14_20455: HPr family phosphocarrier protein [K02784]
* JET14_20460: PTS sugar transporter subunit IIA [K02793; EC 2.7.1.191]
* ptsP (JET14_01345): phosphoenolpyruvate--protein phosphotransferase [K08484; EC 2.7.3.9]
* ptsN (JET14_13900): PTS IIA-like nitrogen regulatory protein PtsN [K02806; EC 2.7.1.-]
